Tricarboxylic acid cycle in Pontibaca methylaminivorans

Class: Carbohydrate metabolism. Proteins placed by automatic annotation (unreviewed entries).

Sub-pathway: isocitrate from oxaloacetate
Step 1 of 2: citrate synthase (unknown stereospecificity) (EC 2.3.3.16); citrate (Si)-synthase (EC 2.3.3.1). Genes: SAMN05421849_2050 (A0A1R3X1R6)
  oxaloacetate + acetyl-CoA + H2O = citrate + CoA + H(+) [RHEA:16845]
Step 2 of 2: aconitate hydratase (EC 4.2.1.3); 2-methylisocitrate dehydratase (EC 4.2.1.99). Genes: SAMN05421849_0431 (A0A1R3WHL1)
  citrate = D-threo-isocitrate [RHEA:10336]
  (2S,3R)-3-hydroxybutane-1,2,3-tricarboxylate = 2-methyl-cis-aconitate + H2O [RHEA:17941]

Sub-pathway: succinate from succinyl-CoA (ligase route)
Step 1 of 1: succinate--CoA ligase (ADP-forming) (EC 6.2.1.5); succinate--CoA ligase (GDP-forming) (EC 6.2.1.4). Genes: sucD (SAMN05421849_0916, A0A1R3WJX8), sucD (SAMN05421849_1860, A0A1R3WXL1)
  succinate + ATP + CoA = succinyl-CoA + ADP + phosphate [RHEA:17661]
  GTP + succinate + CoA = succinyl-CoA + GDP + phosphate [RHEA:22120]
Step 1 of 1: succinate--CoA ligase (ADP-forming) (EC 6.2.1.5); succinate--CoA ligase (GDP-forming) (EC 6.2.1.4); malate--CoA ligase (EC 6.2.1.9). Genes: sucC (SAMN05421849_0915, A0A1R3WJC3), sucC (SAMN05421849_1859, A0A1R3X1N4)
  succinate + ATP + CoA = succinyl-CoA + ADP + phosphate [RHEA:17661]
  GTP + succinate + CoA = succinyl-CoA + GDP + phosphate [RHEA:22120]
  (S)-malate + ATP + CoA = (S)-malyl-CoA + ADP + phosphate [RHEA:26193]

Sub-pathway: fumarate from succinate (eukaryal route)
Step 1 of 1: succinate dehydrogenase (EC 1.3.5.1). Genes: SAMN05421849_0907 (A0A1R3WJ86), SAMN05421849_0906 (A0A1R3WL48)
  a quinone + succinate = fumarate + a quinol [RHEA:40523]

Sub-pathway: (S)-malate from fumarate
Step 1 of 1: fumarate hydratase (EC 4.2.1.2). Genes: fumC (SAMN05421849_1054, A0A1R3WMG4)
  (S)-malate = fumarate + H2O [RHEA:12460]

Not placed at a step:
Other members. Genes: SAMN05421849_0908 (A0A1R3WJU1)
